Organism: Marchantia polymorpha
Source: MapMan bin assignment (PLAZA 5.0)

Genes assigned to this bin (1):
- Mapoly0046s0087

MapMan bin: Protein modification > phosphorylation > TKL protein kinase superfamily > receptor-like protein kinase (RLCK-V)
Identifier: 18.4.1.35
Parent bin: Protein modification > phosphorylation > TKL protein kinase superfamily
